CTP biosynthesis via de novo pathway in Mycoplasma testudineum

Class: Pyrimidine metabolism. Proteins placed by automatic annotation (unreviewed entries).

Sub-pathway: UDP from UMP (UMPK route)
Step 1 of 1: UMP kinase (EC 2.7.4.22). Genes: pyrH (EI74_0762, A0A4R6ICA4)
  UMP + ATP = UDP + ADP [RHEA:24400]

Sub-pathway: CTP from UDP
Step 2 of 2: CTP synthase (glutamine hydrolyzing) (EC 6.3.4.2). Genes: EI74_0084 (A0A4R6IG79)
  UTP + L-glutamine + ATP + H2O = CTP + L-glutamate + ADP + phosphate + 2 H(+) [RHEA:26426]
